A KEGG organism pathway
Organism: Spirosoma taeanense (Prokaryotes > Bacteria > Bacteroidota > Spirosoma)
The steps and any description are KEGG's general ones. This genome's genes are matched to them by orthology.
Only part of this genome's gene assignments is listed here.

Reaction sequence 1:
Step 1: beta-D-Glucose 6-phosphate => D-Glucono-1,5-lactone 6-phosphate. beta-D-Glucose 6-phosphate + NADP+ <=> D-Glucono-1,5-lactone 6-phosphate + NADPH + H+ (R02736, EC 1.1.1.363, 1.1.1.49). Catalysed by glucose-6-phosphate 1-dehydrogenase: zwf (HNV11_10325). Alternatively: beta-D-Glucose 6-phosphate + NAD+ <=> D-Glucono-1,5-lactone 6-phosphate + NADH + H+ (R10907, EC 1.1.1.363). Catalysed by glucose-6-phosphate 1-dehydrogenase: zwf.
Step 2: D-Glucono-1,5-lactone 6-phosphate => 6-Phospho-D-gluconate. D-Glucono-1,5-lactone 6-phosphate + H2O <=> 6-Phospho-D-gluconate (R02035, EC 3.1.1.31). Catalysed by 6-phosphogluconolactonase: pgl (HNV11_10335); 6-phosphogluconolactonase: HNV11_21535.
Step 3: 6-Phospho-D-gluconate => D-Ribulose 5-phosphate. 6-Phospho-D-gluconate + NADP+ <=> D-Ribulose 5-phosphate + CO2 + NADPH + H+ (R01528, EC 1.1.1.44). Catalysed by 6-phosphogluconate dehydrogenase: gnd (HNV11_02960). Alternatively: 6-Phospho-D-gluconate + NAD+ <=> D-Ribulose 5-phosphate + CO2 + NADH + H+ (R10221, EC 1.1.1.343). Catalysed by 6-phosphogluconate dehydrogenase: gnd.
Step 4: D-Ribulose 5-phosphate <=> D-Xylulose 5-phosphate (R01529, EC 5.1.3.1). Catalysed by ribulose-phosphate 3-epimerase: HNV11_15210.
Step 5: From the product of step 3: D-Ribulose 5-phosphate <=> D-Ribose 5-phosphate. D-Ribose 5-phosphate <=> D-Ribulose 5-phosphate (R01056, EC 5.3.1.6). Catalysed by ribose 5-phosphate isomerase B: rpiB (HNV11_10320), rpiB (HNV11_14110).
Step 6: D-Ribose 5-phosphate + D-Xylulose 5-phosphate <=> Sedoheptulose 7-phosphate + D-Glyceraldehyde 3-phosphate. Sedoheptulose 7-phosphate + D-Glyceraldehyde 3-phosphate <=> D-Ribose 5-phosphate + D-Xylulose 5-phosphate (R01641, EC 2.2.1.1). Catalysed by transketolase: HNV11_10000, HNV11_10015, HNV11_18850, HNV11_18855, tkt (HNV11_20165).
Step 7: Sedoheptulose 7-phosphate + D-Glyceraldehyde 3-phosphate <=> D-Erythrose 4-phosphate + D-Fructose 6-phosphate (R08575, EC 2.2.1.2). Catalysed by transaldolase: fsa (HNV11_06030), tal (HNV11_20160).
Step 8: D-Erythrose 4-phosphate + D-Xylulose 5-phosphate <=> D-Fructose 6-phosphate + D-Glyceraldehyde 3-phosphate. D-Fructose 6-phosphate + D-Glyceraldehyde 3-phosphate <=> D-Erythrose 4-phosphate + D-Xylulose 5-phosphate (R01067, EC 2.2.1.1). Catalysed by transketolase: HNV11_10000, HNV11_10015, HNV11_18850, HNV11_18855, tkt.
Step 9: D-Fructose 6-phosphate <=> alpha-D-Glucose 6-phosphate. alpha-D-Glucose 6-phosphate <=> D-Fructose 6-phosphate (R13199, EC 5.3.1.9). Catalysed by glucose-6-phosphate isomerase: pgi (HNV11_15585).
Step 10: alpha-D-Glucose 6-phosphate <=> beta-D-Glucose 6-phosphate (R02739, EC 5.3.1.9). Catalysed by glucose-6-phosphate isomerase: pgi.

Reaction sequence 2 (genes listed for only part of it):
Step 1: D-Ribulose 5-phosphate + Formaldehyde <=> D-arabino-Hex-3-ulose 6-phosphate. Reaction R05338.
Step 2: D-arabino-Hex-3-ulose 6-phosphate <=> D-Fructose 6-phosphate. Reaction R05339.
Step 3: D-Fructose 6-phosphate => D-Fructose 1,6-bisphosphate. ATP + D-Fructose 6-phosphate <=> ADP + D-Fructose 1,6-bisphosphate (R00756, EC 2.7.1.11). Catalysed by 6-phosphofructokinase 1: pfkA (HNV11_17785).
Step 4: D-Fructose 1,6-bisphosphate <=> D-Glyceraldehyde 3-phosphate. D-Fructose 1,6-bisphosphate <=> Glycerone phosphate + D-Glyceraldehyde 3-phosphate (R01068, EC 4.1.2.13). Catalysed by fructose-bisphosphate aldolase, class II: fbaA (HNV11_06680).

Further reactions:
* 2-Dehydro-3-deoxy-6-phospho-D-gluconate <=> D-Glyceraldehyde 3-phosphate + Pyruvate (R05605, EC 4.1.2.14). Catalysed by 2-dehydro-3-deoxyphosphogluconate aldolase / (4S)-4-hydroxy-2-oxoglutarate aldolase: HNV11_04930, HNV11_16605.
* D-Ribose 5-phosphate <=> 5-Phospho-alpha-D-ribose 1-diphosphate. ATP + D-Ribose 5-phosphate <=> AMP + 5-Phospho-alpha-D-ribose 1-diphosphate (R01049, EC 2.7.6.1). Catalysed by ribose-phosphate pyrophosphokinase: HNV11_14950.
* 2-Dehydro-3-deoxy-D-gluconate => 2-Dehydro-3-deoxy-6-phospho-D-gluconate. ATP + 2-Dehydro-3-deoxy-D-gluconate <=> ADP + 2-Dehydro-3-deoxy-6-phospho-D-gluconate (R01541, EC 2.7.1.45). Catalysed by 2-dehydro-3-deoxygluconokinase: HNV11_04935, HNV11_13695.
* D-Glyceraldehyde 3-phosphate => 3-Phospho-D-glycerate. D-Glyceraldehyde 3-phosphate + NADP+ + H2O <=> 3-Phospho-D-glycerate + NADPH + H+ (R01058, EC 1.2.1.9). Catalysed by glyceraldehyde-3-phosphate dehydrogenase (NADP+): HNV11_09800.
* D-Fructose 1,6-bisphosphate => D-Fructose 6-phosphate. D-Fructose 1,6-bisphosphate + H2O <=> D-Fructose 6-phosphate + Orthophosphate (R00762, EC 3.1.3.11). Catalysed by fructose-1,6-bisphosphatase I: fbp (HNV11_13705).
* alpha-D-Glucose 6-phosphate <=> beta-D-Fructose 6-phosphate (R02740, EC 5.3.1.9). Catalysed by glucose-6-phosphate isomerase: pgi.
* D-Gluconic acid => 6-Phospho-D-gluconate. ATP + D-Gluconic acid <=> ADP + 6-Phospho-D-gluconate (R01737, EC 2.7.1.12). Catalysed by gluconokinase: HNV11_05350.
* D-Gluconic acid => 2-Keto-D-gluconic acid. D-Gluconic acid + FAD <=> 2-Keto-D-gluconic acid + FADH2 (R01741, EC 1.1.99.3). Catalysed by gluconate 2-dehydrogenase gamma chain: HNV11_23380.
* D-Glucono-1,5-lactone => D-Gluconic acid. D-Glucono-1,5-lactone + H2O <=> D-Gluconic acid (R01519, EC 3.1.1.17). Catalysed by gluconolactonase: HNV11_05725, HNV11_14670, HNV11_22735.
* D-Ribose <=> D-Ribose 5-phosphate. ATP + D-Ribose <=> ADP + D-Ribose 5-phosphate (R01051, EC 2.7.1.15). Catalysed by ribokinase: rbsK (HNV11_10890).
* alpha-D-Ribose 1-phosphate <=> D-Ribose 5-phosphate (R01057, EC 5.4.2.2). Catalysed by phosphoglucomutase: HNV11_06210.
* 2-Deoxy-D-ribose 5-phosphate <=> D-Glyceraldehyde 3-phosphate. 2-Deoxy-D-ribose 5-phosphate <=> D-Glyceraldehyde 3-phosphate + Acetaldehyde (R01066, EC 4.1.2.4). Catalysed by deoxyribose-phosphate aldolase: HNV11_03145.
* Deoxyribose <=> 2-Deoxy-D-ribose 5-phosphate. 2-Deoxy-D-ribose 5-phosphate + ADP <=> Deoxyribose + ATP (R02750, EC 2.7.1.15). Catalysed by ribokinase: rbsK.
* D-Glucose => D-Glucono-1,5-lactone. D-Glucose + Ubiquinone <=> D-Glucono-1,5-lactone + Ubiquinol (R06620, EC 1.1.5.2). Catalysed by quinoprotein glucose dehydrogenase: HNV11_07535, HNV11_09490, HNV11_16615, HNV11_21405.
* D-Glucosaminate-6-phosphate => 2-Dehydro-3-deoxy-6-phospho-D-gluconate. D-Glucosaminate-6-phosphate <=> 2-Dehydro-3-deoxy-6-phospho-D-gluconate + Ammonia (R10408, EC 4.3.1.29). Catalysed by D-glucosaminate-6-phosphate ammonia-lyase: HNV11_11775.

This pathway is Pentose phosphate pathway - Spirosoma taeanense.
KEGG pathway stae00030
Class: Metabolism > Carbohydrate metabolism

The pentose phosphate pathway is a process of glucose turnover that produces NADPH as reducing equivalents and pentoses as essential parts of nucleotides. There are two different phases in the pathway. One is irreversible oxidative phase in which glucose-6P is converted to ribulose-5P by oxidative decarboxylation, and NADPH is generated. The other is reversible non-oxidative phase in which phosphorylated sugars are interconverted to generate xylulose-5P, ribulose-5P, and ribose-5P. Phosphoribosyl pyrophosphate (PRPP) formed from ribose-5P is an activated compound used in the biosynthesis of histidine and purine/pyrimidine nucleotides. This pathway map also shows the Entner-Doudoroff pathway where 6-P-gluconate is dehydrated and then cleaved into pyruvate and glyceraldehyde-3P.

Modules complete in this genome:
* Pentose phosphate pathway (Pentose phosphate cycle) (M00004)
* PRPP biosynthesis, ribose-5P => PRPP (M00005)
* Pentose phosphate pathway, oxidative phase, glucose-6P => ribulose-5P (M00006)
* Pentose phosphate pathway, non-oxidative phase, fructose-6P => ribose-5P (M00007)
* Galacturonate degradation, bacteria, galacturonate => pyruvate + glyceraldehyde-3P (M00631)
